# Mismatch repair - Rathayibacter toxicus WAC3373
KEGG pathway rtc03430
Organism: Rathayibacter toxicus WAC3373 (Prokaryotes > Bacteria > Actinomycetota > Rathayibacter)
Derived from the reference map by orthology, which does not show that the pathway is active here.
Class: Genetic Information Processing > Replication and repair

[Genes]
APU90_03430: ATP-dependent DNA helicase PcrA [K03657; EC 5.6.2.4]
APU90_02545: ATP-dependent DNA helicase [K03657; EC 5.6.2.4]
APU90_02560: ATP-dependent DNA helicase [K03657; EC 5.6.2.4]
APU90_08810: exodeoxyribonuclease VII large subunit [K03601; EC 3.1.11.6]
APU90_08805: exodeoxyribonuclease VII small subunit [K03602; EC 3.1.11.6]
APU90_00525: hypothetical protein [K03111]
APU90_05470: single-stranded DNA-binding protein [K03111]
APU90_01420: DNA polymerase III subunit alpha [K02337; EC 2.7.7.7]
APU90_05560: DNA polymerase III subunit beta [K02338; EC 2.7.7.7]
APU90_07610: DNA polymerase III subunit gamma/tau [K02343; EC 2.7.7.7]
APU90_09735: DNA polymerase III subunit delta [K02340; EC 2.7.7.7]
APU90_07735: DNA polymerase III subunit delta' [K02341; EC 2.7.7.7]
APU90_10505: DNA polymerase III subunit epsilon [K02342; EC 2.7.7.7]
APU90_00700: aromatic ring-opening dioxygenase LigA [K01972; EC 6.5.1.2]
